# ABC transporters - Podospora pseudoanserina
KEGG pathway ppsa02010
Organism: Podospora pseudoanserina (Eukaryotes > Fungi > Ascomycetes > Sordariomycetes)
Projected from a reference pathway through KEGG orthologs, so not all of it need apply to this organism.
Class: Environmental Information Processing > Membrane transport

Genes:
* MDL1 (QC764_209660): ATP-binding cassette permease mdl1 [K05657]
* QC764_611200: hypothetical protein [K05658; EC 7.6.2.2]
* QC764_707770: uncharacterized protein [K05658; EC 7.6.2.2]
* QC764_109440: hypothetical protein [K05658; EC 7.6.2.2]
* QC764_311220: hypothetical protein [K05658; EC 7.6.2.2]
* HST6 (QC764_511640): ATP-dependent permease [K05658; EC 7.6.2.2]
* ATM1 (QC764_507360): Iron-sulfur clusters transporter atm1, mitochondrial [K05662]
* YCF1_2 (QC764_0102190): ATP-binding cassette glutathione S-conjugate transporter ycf1 [K05665; EC 7.6.2.3]
* PXA1 (QC764_103860): ATP-binding cassette long-chain fatty acid transporter pxa1 [K15628; EC 7.6.2.4]
* PXA2 (QC764_307490): ATP-binding cassette long-chain fatty acid transporter pxa2 [K15628; EC 7.6.2.4]
* ADP1 (QC764_106460): FAD-dependent urate hydroxylase [K05681]
* QC764_707530: uncharacterized protein [K05681]
* SNQ2_2 (QC764_610660): ATP-binding cassette transporter snq2 [K08711]
* QC764_611650: hypothetical protein [K08711]
* QC764_310830: hypothetical protein [K08711]
* SNQ2_1 (QC764_403890): ATP-binding cassette transporter snq2 [K08711]
* CDR1 (QC764_409940): Multidrug resistance protein [K08711]
